A/V-type ATP synthase in Kiritimatiella glycovorans L21-Fru-AB

Genome GCF_001017655.1 (Other_Bacteria); 5 of 8 orthologous groups present.

- NtpA, Archaeal/vacuolar-type H+-ATPase catalytic subunit A/Vma1 (COG1155; EC 7.1.2.2): L21SP4_RS06260 (WP_052881855.1, 574 aa)
- NtpB, Archaeal/vacuolar-type H+-ATPase subunit B/Vma2 (COG1156; EC 7.1.2.2): L21SP4_RS06255 (WP_052881854.1, 447 aa)
- NtpI, Archaeal/vacuolar-type H+-ATPase subunit I/STV1 (COG1269; EC 7.1.2.2): L21SP4_RS06245 (WP_144413775.1, 586 aa)
- NtpE, Archaeal/vacuolar-type H+-ATPase subunit E/Vma4 (COG1390; EC 7.1.2.2): L21SP4_RS06270 (WP_052881857.1, 218 aa)
- NtpD, Archaeal/vacuolar-type H+-ATPase subunit D/Vma8 (COG1394; EC 7.1.2.2): L21SP4_RS06250 (WP_052881853.1, 196 aa)
Not found in this genome: NtpF (COG1436), NtpC (COG1527), NtpH (COG2811)
